One subsystem of AGORA2 Bacteroides propionicifaciens DSM 19291 JCM 14649, a genome-scale metabolic model of Bacteroides propionicifaciens DSM 19291 JCM 14649, version 2.01: 12 reactions and 6 genes.

reaction | equation | compartment | EC | gene rule | PMID
1-deoxy-D-xylulose 5-phosphate synthase | Glyceraldehyde 3-phosphate + proton + Pyruvate => Carbon dioxide + 1-deoxy-D-xylulose 5-phosphate | cytosol | 4.1.3.37 | JCM14649_RS06810 | -
1-deoxy-D-xylulose reductoisomerase | 1-deoxy-D-xylulose 5-phosphate + proton + Nicotinamide adenine dinucleotide phosphate - reduced => 2-C-methyl-D-erythritol 4-phosphate + Nicotinamide adenine dinucleotide phosphate | cytosol | 1.1.1.267 | - | -
2-C-methyl-D-erythritol 4-phosphate cytidylyltransferase | 2-C-methyl-D-erythritol 4-phosphate + CTP + proton => 4-(cytidine 5-diphospho)-2-C-methyl-D-erythritol + Diphosphate | cytosol | 2.7.7.60 | JCM14649_RS02605 | -
4-(cytidine 5-diphospho)-2-C-methyl-D-erythritol kinase | 4-(cytidine 5-diphospho)-2-C-methyl-D-erythritol + ATP => 2-phospho-4-(cytidine 5-diphospho)-2-C-methyl-D-erythritol + ADP + proton | cytosol | 2.7.1.148 | JCM14649_RS01545 | -
2-C-methyl-D-erythritol 2,4-cyclodiphosphate synthase | 2-phospho-4-(cytidine 5-diphospho)-2-C-methyl-D-erythritol => 2-C-methyl-D-erythritol 2,4-cyclodiphosphate + CMP | cytosol | 4.6.1.12 | JCM14649_RS02460 | -
2C-methyl-D-erythritol 2,4 cyclodiphosphate dehydratase | 2-C-methyl-D-erythritol 2,4-cyclodiphosphate + Nicotinamide adenine dinucleotide - reduced => 1-hydroxy-2-methyl-2-(E)-butenyl 4-diphosphate + Water + Nicotinamide adenine dinucleotide | cytosol | 1.17.7.1 | JCM14649_RS03930 | -
1-hydroxy-2-methyl-2-(E)-butenyl 4-diphosphate reductase (dmpp) | 1-hydroxy-2-methyl-2-(E)-butenyl 4-diphosphate + proton + Nicotinamide adenine dinucleotide - reduced => Dimethylallyl diphosphate + Water + Nicotinamide adenine dinucleotide | cytosol | 1.17.1.2 | JCM14649_RS02900 | -
4-hydroxy-3-methylbut-2-enyl diphosphate reductase (NADP), reversible | 1-hydroxy-2-methyl-2-(E)-butenyl 4-diphosphate + proton + Nicotinamide adenine dinucleotide phosphate - reduced <=> Dimethylallyl diphosphate + Water + Nicotinamide adenine dinucleotide phosphate | cytosol | 1.17.1.2 | JCM14649_RS02900 | -
1-hydroxy-2-methyl-2-(E)-butenyl 4-diphosphate reductase (ipdp) | 1-hydroxy-2-methyl-2-(E)-butenyl 4-diphosphate + proton + Nicotinamide adenine dinucleotide - reduced => Water + Isopentenyl diphosphate + Nicotinamide adenine dinucleotide | cytosol | 1.17.1.2 | JCM14649_RS02900 | -
all-trans-Heptaprenyltransferase | all-trans-Heptaprenyl diphosphate + Isopentenyl diphosphate => all-trans-Octaprenyl diphosphate + Diphosphate | cytosol | 2.5.1.90 | - | -
prenyl transferase | Farnesyl diphosphate + 4 Isopentenyl diphosphate => all-trans-Heptaprenyl diphosphate + 4 Diphosphate | cytosol | 2.5.1.30 | - | -
isopentenyl-diphosphateNAD(P)+ oxidoreductase | 1-hydroxy-2-methyl-2-(E)-butenyl 4-diphosphate + proton + Nicotinamide adenine dinucleotide phosphate - reduced => Water + Isopentenyl diphosphate + Nicotinamide adenine dinucleotide phosphate | cytosol | 1.17.1.2 | JCM14649_RS02900 | -

Subsystem: Terpenoid backbone biosynthesis